Organism: Parastagonospora nodorum SN15. Proteins placed by automatic annotation (unreviewed entries).

Sub-pathway: L-glutamate from L-proline
Step 2 of 2: L-glutamate gamma-semialdehyde dehydrogenase (EC 1.2.1.88). Genes: JI435_067250 (A0A7U2F6S8)
  L-glutamate 5-semialdehyde + NAD(+) + H2O = L-glutamate + NADH + 2 H(+) [RHEA:30235]

Pathway: L-proline degradation into L-glutamate (amino-acid degradation) in Parastagonospora nodorum SN15.
